EMBL GEMs Pelagibacterium luteolum CGMCC 1 10267: Transport
Organism: Pelagibacterium luteolum CGMCC 1 10267
73 reactions and 80 genes.
The model file names no subsystems; reactions are grouped by the subsystem or pathway that their identifiers have in BiGG, VMH, KEGG or MetaCyc, so a group may be only a fragment of its pathway.

1. 2 Phosphoglycolate transport inout via proton symport (2PGLYCt6)
   H+ [extracellular space] + 2-Phosphoglycolate [extracellular space] <-> 2-Phosphoglycolate [cytosol] + H+ [cytosol]

2. 3  AMP transport inout via proton symport (3AMPt6)
   3'-AMP [extracellular space] + H+ [extracellular space] <-> H+ [cytosol] + 3'-AMP [cytosol]

3. 3  CMP transport in via proton symport (3CMPt6)
   3'-cmp [extracellular space] + H+ [extracellular space] <-> H+ [cytosol] + 3'-cmp [cytosol]

4. Guanosine 3  phsophate transport inout via proton symport (3GMPt6)
   3'-GMP [extracellular space] + H+ [extracellular space] <-> H+ [cytosol] + 3'-GMP [cytosol]

5. 3  UMP transport in via proton symport (3UMPt6)
   3'-UMP [extracellular space] + H+ [extracellular space] <-> H+ [cytosol] + 3'-UMP [cytosol]

6. L arabinitol transport via passive diffusion (ABTt_1)
   L Arabinitol [extracellular space] <-> L Arabinitol [cytosol]

7. 4 aminobenzoate extracellular to cytosol (ABZtex)
   4-Aminobenzoate [extracellular space] <-> 4-Aminobenzoate [cytosol]

8. L-arabinose transport via ABC system (ARBabc), EC 3.6.3.17
   ATP [cytosol] + H2O [cytosol] + L-Arabinose [extracellular space] -> ADP [cytosol] + L-Arabinose [cytosol] + H+ [cytosol] + Phosphate [cytosol]
   Genes: WP_090590179.1 or (WP_090589896.1 and WP_090590179.1 and WP_090590184.1)

9. L asparagine reversible transport via proton symport (ASNt2r)
   L-Asparagine [extracellular space] + H+ [extracellular space] <-> L-Asparagine [cytosol] + H+ [cytosol]

10. L aspartate reversible transport via proton symport (ASPt2r)
   L-Aspartate [extracellular space] + H+ [extracellular space] <-> L-Aspartate [cytosol] + H+ [cytosol]
   Genes: WP_090594745.1

11. Cadminum transport out via antiport (CD2t4)
   Cadmium [cytosol] + H+ [extracellular space] + Potassium [extracellular space] -> H+ [cytosol] + Potassium [cytosol] + Cadmium [extracellular space]

12. Oligo-cellulose (6) transport via ABC system (CEL6abc)
   ATP [cytosol] + H2O [cytosol] + Cellulose (n=6 repeating units) [extracellular space] -> ADP [cytosol] + H+ [cytosol] + Phosphate [cytosol] + Cellulose (n=6 repeating units) [cytosol]

13. Choline transport via ABC system (CHLabc)
   ATP [cytosol] + H2O [cytosol] + Choline [extracellular space] -> ADP [cytosol] + Choline [cytosol] + H+ [cytosol] + Phosphate [cytosol]
   Genes: WP_090594568.1 and WP_090594571.1 and WP_090594574.1 and WP_090594577.1

14. Citrate transport in via Ni complex (CITt12)
   Citrate [extracellular space] + H+ [extracellular space] + Nickel [extracellular space] -> Citrate [cytosol] + H+ [cytosol] + Nickel [cytosol]

15. COAt
   CoA [extracellular space] <-> CoA [cytosol]

16. Copper export via ATPase (Cut1), EC 3.6.3.4
   ATP [cytosol] + Cu2+ [cytosol] + H2O [cytosol] -> ADP [cytosol] + H+ [cytosol] + Phosphate [cytosol] + Cu2+ [extracellular space]
   Genes: WP_090599154.1 or WP_090599985.1

17. Dodecanoate transport via proton symport (DDCAt2pp)
   Dodecanoate (n-C12:0) [periplasm] + H+ [periplasm] -> Dodecanoate (n-C12:0) [cytosol] + H+ [cytosol]

18. Dextrin transport in via proton symport (DEXTRINt2)
   H+ [extracellular space] + Dextrin [extracellular space] -> H+ [cytosol] + Dextrin [cytosol]

19. 1-deoxy-d-xyluose transport (DXYLUDtex)
   1-deoxy-D-xylulose [extracellular space] <-> 1-deoxy-D-xylulose [periplasm]

20. Iron (II) transport via ABC system (FE2abc)
   ATP [cytosol] + H2O [cytosol] + Fe2+ [extracellular space] -> ADP [cytosol] + Fe2+ [cytosol] + H+ [cytosol] + Phosphate [cytosol]
   Genes: WP_090590139.1 or WP_090590438.1

21. Iron (III) transport via ABC system (FE3abc), EC 3.6.3.30
   ATP [cytosol] + H2O [cytosol] + Fe3+ [extracellular space] -> ADP [cytosol] + Fe3+ [cytosol] + H+ [cytosol] + Phosphate [cytosol]
   Genes: WP_090590139.1

22. Folate transport via proton simport (FOLt)
   H+ [extracellular space] + Folate [extracellular space] <-> H+ [cytosol] + Folate [cytosol]

23. D-fructose transport via PEP:Pyr PTS (FRUpts)
   Phosphoenolpyruvate [cytosol] + D-Fructose [extracellular space] -> D-Fructose 1-phosphate [cytosol] + Pyruvate [cytosol]
   Genes: WP_090591299.1 or (WP_090589367.1 and WP_090591299.1 and WP_090591446.1)

24. D-galactonate transport via proton symport, reversible (GALCTNt2r)
   D-Galactonate [extracellular space] + H+ [extracellular space] <-> D-Galactonate [cytosol] + H+ [cytosol]

25. D galactose transport in via proton symport (GALt2)
   D-Galactose [extracellular space] + H+ [extracellular space] -> D-Galactose [cytosol] + H+ [cytosol]
   Genes: WP_090593623.1

26. D-glucose transport via ABC system (GLCabc), EC 3.6.3.17
   ATP [cytosol] + H2O [cytosol] + D-Glucose [extracellular space] -> ADP [cytosol] + D-Glucose [cytosol] + H+ [cytosol] + Phosphate [cytosol]
   Genes: WP_090597838.1 and WP_090598312.1 and WP_090598652.1

27. D-gluconate transport via proton symport, reversible (GLCNt2r)
   D-Gluconate [extracellular space] + H+ [extracellular space] <-> D-Gluconate [cytosol] + H+ [cytosol]

28. L-glutamate transport via ABC system (GLUabc), EC 3.6.3.21
   ATP [cytosol] + H2O [cytosol] + L-Glutamate [extracellular space] -> ADP [cytosol] + L-Glutamate [cytosol] + H+ [cytosol] + Phosphate [cytosol]
   Genes: WP_090590225.1 and WP_090590268.1

29. L glutamate transport via proton symport  reversible (GLUt2r)
   L-Glutamate [extracellular space] + H+ [extracellular space] <-> L-Glutamate [cytosol] + H+ [cytosol]
   Genes: WP_090594745.1

30. Glucan transport via ATP transporter (GLUCAN2abc)
   ATP [cytosol] + H2O [cytosol] + Beta-1,3/1,4-glucan (Barley, n=6, Glc beta1->3,4 Glc) [extracellular space] -> ADP [cytosol] + H+ [cytosol] + Phosphate [cytosol] + Beta-1,3/1,4-glucan (Barley, n=6, Glc beta1->3,4 Glc) [cytosol]

31. Glucan transport via ATP transporter (GLUCANabc)
   ATP [cytosol] + H2O [cytosol] + Beta-1,3/1,4-glucan (Barley, n=4, Glc beta1->3,4 Glc) [extracellular space] -> ADP [cytosol] + H+ [cytosol] + Phosphate [cytosol] + Beta-1,3/1,4-glucan (Barley, n=4, Glc beta1->3,4 Glc) [cytosol]

32. Na+/glutamate symport (GLUt4)
   L-Glutamate [extracellular space] + Sodium [extracellular space] -> L-Glutamate [cytosol] + Sodium [cytosol]
   Genes: WP_090594745.1

33. Glycine transport via ABC system (GLYabcpp)
   ATP [cytosol] + H2O [cytosol] + Glycine [periplasm] -> ADP [cytosol] + Glycine [cytosol] + H+ [cytosol] + Phosphate [cytosol]
   Genes: WP_090596358.1 and WP_090596361.1 and WP_090596364.1 and WP_090596367.1

34. Glycine betaine transport via ABC system (GLYBabc)
   ATP [cytosol] + H2O [cytosol] + Glycine betaine [extracellular space] -> ADP [cytosol] + Glycine betaine [cytosol] + H+ [cytosol] + Phosphate [cytosol]
   Genes: WP_090594568.1 and WP_090594571.1 and WP_090594574.1 and WP_090594577.1

35. Glycine betaine transport via proton symport, reversible (GLYBt2r)
   Glycine betaine [extracellular space] + H+ [extracellular space] <-> Glycine betaine [cytosol] + H+ [cytosol]

36. Sn-Glycerol 3-phosphate transport via ABC system (GLYC3Pabc), EC 3.6.3.20
   ATP [cytosol] + H2O [cytosol] + Glycerol 3-phosphate [extracellular space] -> ADP [cytosol] + Glycerol 3-phosphate [cytosol] + H+ [cytosol] + Phosphate [cytosol]
   Genes: (WP_090591953.1 and WP_090595241.1 and WP_090598330.1) or (WP_090591391.1 and WP_090591394.1 and WP_090591397.1 and WP_090598333.1)

37. Hexadecanoate transport via proton symport (HDCAt2pp)
   H+ [periplasm] + Hexadecanoate (n-C16:0) [periplasm] -> H+ [cytosol] + Hexadecanoate (n-C16:0) [cytosol]

38. Mercury transport (HGt)
   Hg2+ [extracellular space] <-> Hg2+ [cytosol]

39. L-histidine transport via ABC system (HISabc), EC 3.6.3.21
   ATP [cytosol] + H2O [cytosol] + L-Histidine [extracellular space] -> ADP [cytosol] + H+ [cytosol] + L-Histidine [cytosol] + Phosphate [cytosol]
   Genes: WP_090594543.1 and WP_090594546.1 and WP_090594549.1 and WP_090594552.1

40. Lactose transport via ABC system (import) (LCTSabc)
   ATP [cytosol] + H2O [cytosol] + Lactose [extracellular space] -> ADP [cytosol] + H+ [cytosol] + Lactose [cytosol] + Phosphate [cytosol]
   Genes: (WP_090590187.1 and WP_090598328.1 and WP_090598376.1) or (WP_090600454.1 and WP_090600458.1 and WP_090600463.1)

41. Laminoribiose transport via ABC-transporter (LMN2abc)
   ATP [cytosol] + H2O [cytosol] + Laminaribiose [extracellular space] -> ADP [cytosol] + H+ [cytosol] + Phosphate [cytosol] + Laminaribiose [cytosol]

42. L lysine transport out via proton antiport reversible (LYSt3r)
   L-Lysine [cytosol] + H+ [extracellular space] -> H+ [cytosol] + L-Lysine [extracellular space]
   Genes: WP_090590757.1

43. Maltose transport via ABC system (MALTabc), EC 3.6.3.19
   ATP [cytosol] + H2O [cytosol] + Maltose [extracellular space] -> ADP [cytosol] + H+ [cytosol] + Maltose [cytosol] + Phosphate [cytosol]
   Genes: WP_090597838.1 and WP_090598312.1 and WP_090598652.1

44. MALTHPabc
   ATP [cytosol] + H2O [cytosol] + Maltoheptaose [extracellular space] -> ADP [cytosol] + H+ [cytosol] + Maltoheptaose [cytosol] + Phosphate [cytosol]
   Genes: WP_090597838.1 and WP_090598312.1 and WP_090598652.1

45. Mannotetraose transport via ABC transporter (MANTTRabc)
   ATP [cytosol] + H2O [cytosol] + Mannotetraose [extracellular space] -> ADP [cytosol] + H+ [cytosol] + Phosphate [cytosol] + Mannotetraose [cytosol]

46. Magnesium transport in/out via permease (no H+) (MGt5)
   Magnesium [extracellular space] -> Magnesium [cytosol]
   Genes: WP_090597236.1

47. Manganese transport via ABC system (MNabc), EC 3.6.3.35
   ATP [cytosol] + H2O [cytosol] + Mn2+ [extracellular space] -> ADP [cytosol] + H+ [cytosol] + Mn2+ [cytosol] + Phosphate [cytosol]
   Genes: WP_090594615.1 and WP_090594618.1 and WP_090594904.1 and WP_090594907.1

48. Ammonia ireversible transport (periplasm) (NH4tpp_1)
   H+ [periplasm] + Ammonium [periplasm] -> H+ [cytosol] + Ammonium [cytosol]
   Genes: WP_090590881.1

49. O-antigen unit (O5) translocase (OAO5t3pp)
   H+ [periplasm] + Undecaprenyl diphosphate galactose-rhamnose-mannose-abequose-acetyl [cytosol] -> H+ [cytosol] + Undecaprenyl diphosphate galactose-rhamnose-mannose-abequose-acetyl [periplasm]

50. O-antigen unit (O5) translocase (OAO5t3ex)
   Undecaprenyl diphosphate galactose-rhamnose-mannose-abequose-acetyl [periplasm] -> Undecaprenyl diphosphate galactose-rhamnose-mannose-abequose-acetyl [extracellular space]

51. Octadecanoate transport via proton symport (OCDCAt2pp)
   H+ [periplasm] + Octadecanoate (n-C18:0) [periplasm] -> H+ [cytosol] + Octadecanoate (n-C18:0) [cytosol]

52. Octadecenoate transport via proton symport (OCDCEAt2pp)
   H+ [periplasm] + Octadecenoate (n-C18:1) [periplasm] -> H+ [cytosol] + Octadecenoate (n-C18:1) [cytosol]

53. Phosphate transport via ABC system (PIabc), EC 3.6.3.27
   ATP [cytosol] + H2O [cytosol] + Phosphate [extracellular space] -> ADP [cytosol] + H+ [cytosol] + 2 Phosphate [cytosol]
   Genes: WP_090597464.1

54. Phosphate transport in/out via three Na+ symporter (PIt7)
   3 Sodium [extracellular space] + Phosphate [extracellular space] -> 3 Sodium [cytosol] + Phosphate [cytosol]
   Genes: WP_090597577.1

55. L-proline transport via ABC system (PROabc)
   ATP [cytosol] + H2O [cytosol] + L-Proline [extracellular space] -> ADP [cytosol] + H+ [cytosol] + Phosphate [cytosol] + L-Proline [cytosol]
   Genes: WP_090597447.1 and WP_090597448.1 and WP_090597449.1

56. Putrescine transport via ABC system (PTRCabc), EC 3.6.3.31
   ATP [cytosol] + H2O [cytosol] + Putrescine [extracellular space] -> ADP [cytosol] + H+ [cytosol] + Phosphate [cytosol] + Putrescine [cytosol]
   Genes: WP_090596804.1 and WP_090596806.1 and WP_090596808.1 and WP_090596810.1

57. Agmatine/putrescine antiporter (periplasm) (AGMPTRCtpp)
   Putrescine [cytosol] + Agmatine [periplasm] <-> Agmatine [cytosol] + Putrescine [periplasm]

58. Raffinose transport in via proton symport (RAFFINt2)
   H+ [extracellular space] + Raffinose [extracellular space] -> H+ [cytosol] + Raffinose [cytosol]

59. D-ribose transport via ABC system (RIBabc), EC 3.6.3.17
   ATP [cytosol] + H2O [cytosol] + D-Ribose [extracellular space] -> ADP [cytosol] + H+ [cytosol] + Phosphate [cytosol] + D-Ribose [cytosol]
   Genes: (WP_090597838.1 and WP_090598312.1 and WP_090598652.1) or (WP_090598340.1 and WP_090598342.1 and WP_090598344.1 and WP_090598347.1)

60. Sulfate transport in via proton symport (SO4t2)
   H+ [extracellular space] + Sulfate [extracellular space] -> H+ [cytosol] + Sulfate [cytosol]
   Genes: WP_090589617.1 or WP_090597297.1

61. Sulfur diffusion (St)
   Sulfur [extracellular space] <-> Sulfur [cytosol]
   Genes: none (spontaneous)

62. Succinate efflux via proton symport (SUCCt2b)
   H+ [cytosol] + Succinate [cytosol] -> H+ [extracellular space] + Succinate [extracellular space]

63. Sucrose transport via PEP:Pyr PTS (SUCpts)
   Phosphoenolpyruvate [cytosol] + Sucrose [extracellular space] -> Pyruvate [cytosol] + Sucrose 6-phosphate [cytosol]

64. Sucrose ABC transporter (periplasm) (SUCRabcpp_syn)
   ATP [cytosol] + H2O [cytosol] + Sucrose [periplasm] -> ADP [cytosol] + H+ [cytosol] + Phosphate [cytosol] + Sucrose [cytosol]
   Genes: WP_090593517.1 and WP_090593519.1 and WP_090593521.1 and WP_090597838.1

65. Sulfate transport via ABC system (SULabc), EC 3.6.3.25
   ATP [cytosol] + H2O [cytosol] + Sulfate [extracellular space] -> ADP [cytosol] + H+ [cytosol] + Phosphate [cytosol] + Sulfate [cytosol]
   Genes: WP_090598485.1

66. Thiamine transport via ABC system (THMabc)
   ATP [cytosol] + H2O [cytosol] + Thiamin [extracellular space] -> ADP [cytosol] + H+ [cytosol] + Phosphate [cytosol] + Thiamin [cytosol]
   Genes: WP_090598837.1 and WP_090598840.1 and WP_090598868.1

67. Thiosulfate transport via ABC system (TSULabc), EC 3.6.3.25
   ATP [cytosol] + H2O [cytosol] + Thiosulfate [extracellular space] -> ADP [cytosol] + H+ [cytosol] + Phosphate [cytosol] + Thiosulfate [cytosol]
   Genes: WP_090598485.1

68. Xylotriose ABC transport (XYL3abc)
   ATP [cytosol] + H2O [cytosol] + Xylotriose [extracellular space] -> ADP [cytosol] + H+ [cytosol] + Phosphate [cytosol] + Xylotriose [cytosol]
   Genes: WP_090595215.1 and WP_090595217.1 and WP_090595220.1 and WP_090595223.1 and WP_090595658.1

69. D-xylose transport via ABC system (XYLabc)
   ATP [cytosol] + H2O [cytosol] + D-Xylose [extracellular space] -> ADP [cytosol] + H+ [cytosol] + Phosphate [cytosol] + D-Xylose [cytosol]
   Genes: (WP_090597512.1 and WP_090597513.1 and WP_090599079.1) or (WP_090597838.1 and WP_090598312.1 and WP_090598652.1) or (WP_090595215.1 and WP_090595217.1 and WP_090595220.1 and WP_090595223.1 and WP_090595658.1)

70. Oligo-xylan ABC transport (XYLANabc)
   ATP [cytosol] + H2O [cytosol] + Xylan (4 backbone units, 1 glcur side chain) [extracellular space] -> ADP [cytosol] + H+ [cytosol] + Phosphate [cytosol] + Xylan (4 backbone units, 1 glcur side chain) [cytosol]
   Genes: WP_090595215.1 and WP_090595217.1 and WP_090595220.1 and WP_090595223.1 and WP_090595658.1

71. Xylobiose ABC transport (XYLBabc)
   ATP [cytosol] + H2O [cytosol] + Xylobiose [extracellular space] -> ADP [cytosol] + H+ [cytosol] + Phosphate [cytosol] + Xylobiose [cytosol]
   Genes: WP_090595215.1 and WP_090595217.1 and WP_090595220.1 and WP_090595223.1 and WP_090595658.1

72. Nitrate transport in via proton symport (NO3t3)
   Nitrate [cytosol] + H+ [extracellular space] -> H+ [cytosol] + Nitrate [extracellular space]

73. Nitrate transport in via nitrite antiport (NO3t7)
   Nitrite [cytosol] + Nitrate [extracellular space] -> Nitrate [cytosol] + Nitrite [extracellular space]
   Genes: WP_090593320.1

Genes: WP_090590179.1, WP_090589896.1, WP_090590184.1, WP_090594745.1, WP_090594568.1, WP_090594571.1, WP_090594574.1, WP_090594577.1, WP_090599154.1, WP_090599985.1, WP_090590139.1, WP_090590438.1, WP_090591299.1, WP_090589367.1, WP_090591446.1, WP_090593623.1, WP_090597838.1, WP_090598312.1, WP_090598652.1, WP_090590225.1, WP_090590268.1, WP_090596358.1, WP_090596361.1, WP_090596364.1, WP_090596367.1, WP_090591953.1, WP_090595241.1, WP_090598330.1, WP_090591391.1, WP_090591394.1, WP_090591397.1, WP_090598333.1, WP_090594543.1, WP_090594546.1, WP_090594549.1, WP_090594552.1, WP_090590187.1, WP_090598328.1, WP_090598376.1, WP_090600454.1, WP_090600458.1, WP_090600463.1, WP_090590757.1, WP_090597236.1, WP_090594615.1, WP_090594618.1, WP_090594904.1, WP_090594907.1, WP_090590881.1, WP_090593320.1, WP_090597464.1, WP_090597577.1, WP_090597447.1, WP_090597448.1, WP_090597449.1, WP_090596804.1, WP_090596806.1, WP_090596808.1, WP_090596810.1, WP_090598340.1, WP_090598342.1, WP_090598344.1, WP_090598347.1, WP_090589617.1, WP_090597297.1, WP_090593517.1, WP_090593519.1, WP_090593521.1, WP_090598485.1, WP_090598837.1, WP_090598840.1, WP_090598868.1, WP_090595215.1, WP_090595217.1, WP_090595220.1, WP_090595223.1, WP_090595658.1, WP_090597512.1, WP_090597513.1, WP_090599079.1